Pathway: Base excision repair - Thiospirochaeta perfilievii
KEGG pathway sper03410
Organism: Thiospirochaeta perfilievii (Prokaryotes > Bacteria > Spirochaetota > Thiospirochaeta)
Genes are placed on KEGG's reference pathway by orthology. The organism may not use every step.
Class: Genetic Information Processing > Replication and repair

[Genes]
* EW093_09580: endonuclease III [K10773; EC 3.2.2.-, 4.2.99.18]
* EW093_12645: uracil-DNA glycosylase [K03648; EC 3.2.2.27]
* EW093_12950: hypothetical protein [K21929; EC 3.2.2.27]
* xth (EW093_09320): exodeoxyribonuclease III [K01142; EC 3.1.11.2]
* EW093_15130: deoxyribonuclease IV [K01151; EC 3.1.21.2]
* polA (EW093_13605): DNA polymerase I [K02335; EC 2.7.7.7]
* recJ (EW093_12830): single-stranded-DNA-specific exonuclease RecJ [K07462; EC 3.1.-.-]
* EW093_15680: hypothetical protein [K01972; EC 6.5.1.2]
